Pathway: Monobactam biosynthesis - Pandoraea pnomenusa RB38
KEGG pathway ppno00261
Organism: Pandoraea pnomenusa RB38 (Prokaryotes > Bacteria > Betaproteobacteria > Pandoraea)
Derived from the reference map by orthology, which does not show that the pathway is active here.
Class: Metabolism > Biosynthesis of other secondary metabolites

## Reactions
L-Aspartate => 4-Phospho-L-aspartate. ATP + L-Aspartate <=> ADP + 4-Phospho-L-aspartate (R00480, EC 2.7.2.4). Catalysed by aspartate kinase: DA70_06600.
Sulfate => Adenylyl sulfate. ATP + Sulfate <=> Diphosphate + Adenylyl sulfate (R00529, EC 2.7.7.4). Catalysed by sulfate adenylyltransferase subunit 1: DA70_10375; sulfate adenylyltransferase subunit 2: DA70_10380.
Pyruvate + L-Aspartate 4-semialdehyde => (2S,4S)-4-Hydroxy-2,3,4,5-tetrahydrodipicolinate. L-Aspartate 4-semialdehyde + Pyruvate <=> (2S,4S)-4-Hydroxy-2,3,4,5-tetrahydrodipicolinate + H2O (R10147, EC 4.3.3.7). Catalysed by 4-hydroxy-tetrahydrodipicolinate synthase: DA70_03380, DA70_03590, DA70_07095, DA70_09880, DA70_10675.
(2S,4S)-4-Hydroxy-2,3,4,5-tetrahydrodipicolinate => 2,3,4,5-Tetrahydrodipicolinate. 2,3,4,5-Tetrahydrodipicolinate + NAD+ + H2O <=> (2S,4S)-4-Hydroxy-2,3,4,5-tetrahydrodipicolinate + NADH + H+ (R04198, EC 1.17.1.8). Catalysed by 4-hydroxy-tetrahydrodipicolinate reductase: DA70_19400.
(2S,4S)-4-Hydroxy-2,3,4,5-tetrahydrodipicolinate => 2,3,4,5-Tetrahydrodipicolinate. 2,3,4,5-Tetrahydrodipicolinate + NADP+ + H2O <=> (2S,4S)-4-Hydroxy-2,3,4,5-tetrahydrodipicolinate + NADPH + H+ (R04199, EC 1.17.1.8). Catalysed by 4-hydroxy-tetrahydrodipicolinate reductase: DA70_19400.

## Other genes on the map
DA70_06750: aspartate-semialdehyde dehydrogenase [K00133; EC 1.2.1.11]
